Photosynthesis > photophosphorylation > ATP synthase complex > peripheral CF1 subcomplex > subunit epsilon
Chenopodium quinoa, MapMan bin assignment (PLAZA 5.0)

Identifier: 1.1.9.2.5
Parent bin: Photosynthesis > photophosphorylation > ATP synthase complex > peripheral CF1 subcomplex

Genes assigned to this bin (3):
- atpE (AtpE)
- AUR62004683
- AUR62010529
